MapMan bin: Cell cycle organisation > mitosis and meiosis > meiotic recombination > meiotic initiation > transcription factor (MMD1/DUET)
Species: Triticum aestivum
Database: MapMan bin assignment (PLAZA 5.0)
Identifier: 13.3.5.1.3
Parent bin: Cell cycle organisation > mitosis and meiosis > meiotic recombination > meiotic initiation

Genes assigned to this bin (3):
- LOC123090875 (PHD finger protein MALE MEIOCYTE DEATH 1)
- LOC123095900 (PHD finger protein MALE MEIOCYTE DEATH 1)
- LOC123087089 (PHD finger protein MALE MEIOCYTE DEATH 1)
